Organism: Fragaria vesca
Source: MapMan bin assignment (PLAZA 5.0)

Genes assigned to this bin (1):
- FvH4_2g16980

MapMan bin: RNA processing > organelle machinery > RNA modification > C-to-U RNA editing > PPR-type RNA editing factor activities > RNA editing factor (REME1)
Identifier: 16.11.3.3.4.23
Parent bin: RNA processing > organelle machinery > RNA modification > C-to-U RNA editing > PPR-type RNA editing factor activities
